Pathway: Propanoate metabolism - Curtobacterium aetherium
KEGG pathway cuf00640
Organism: Curtobacterium aetherium (Prokaryotes > Bacteria > Actinomycetota > Curtobacterium)
The steps and any description are KEGG's general ones. This genome's genes are matched to them by orthology.
Only part of this genome's gene assignments is listed here.
Class: Metabolism > Carbohydrate metabolism

Reactions:
- Propanoyl-CoA <=> Propionyladenylate. Propionyladenylate + CoA <=> AMP + Propanoyl-CoA (R00926, EC 6.2.1.1). Catalysed by acetyl-CoA synthetase: acs (KM842_02675), KM842_12300.
- Propionyladenylate <=> Propanoate. ATP + Propanoate <=> Diphosphate + Propionyladenylate (R01354, EC 6.2.1.1). Catalysed by acetyl-CoA synthetase: acs, KM842_12300.
- Propanoyl phosphate <=> Propanoyl-CoA. Propanoyl-CoA + Orthophosphate <=> Propanoyl phosphate + CoA (R00921, EC 2.3.1.8). Catalysed by phosphate acetyltransferase: pta (KM842_02575).
- Enzyme N6-(dihydrolipoyl)lysine => Enzyme N6-(lipoyl)lysine. Enzyme N6-(dihydrolipoyl)lysine + NAD+ <=> Enzyme N6-(lipoyl)lysine + NADH + H+ (R07618, EC 1.8.1.4). Catalysed by dihydrolipoyl dehydrogenase: lpdA (KM842_05975).
- Succinate <=> Succinyl-CoA. ATP + Succinate + CoA <=> ADP + Orthophosphate + Succinyl-CoA (R00405, EC 6.2.1.5). Catalysed by succinyl-CoA synthetase alpha subunit: sucD (KM842_14935); succinyl-CoA synthetase beta subunit: sucC (KM842_14930).
